Tetrahydrobiopterin metabolism in Campylobacter ureolyticus CIT007
Subsystem of AGORA2 Campylobacter ureolyticus CIT007, a genome-scale metabolic model of Campylobacter ureolyticus CIT007, version 2.01. It holds 3 reactions and 2 genes.

- 6,7-dihydrobiopterin + H+ + NADH => NAD+ + 5,6,7,8-tetrahydrobiopterin in the cytosol. 6, 7-Dihydropteridine Reductase (EC 1.5.1.34), encoded by Campylobacter_ureolyticus_CIT007__.RAST.CDS.403.
- GTP + H2O => 7,8-dihydroneopterin 3-triphosphate(4-) + Formate + H+ in the cytosol. GTP Cyclohydrolase I (EC 3.5.4.16), encoded by Campylobacter_ureolyticus_CIT007__.RAST.CDS.956.
- 6,7-dihydrobiopterin + H+ + NADPH => NADP+ + 5,6,7,8-tetrahydrobiopterin in the cytosol. NADPH:6, 7-Dihydropteridine Oxidoreductase Ec:1.5.1.34, encoded by Campylobacter_ureolyticus_CIT007__.RAST.CDS.403.